Thecc1EG018809 targets
Theobroma cacao, PlantRegMap

Method: promoter scan with the factor's binding motif, no further support

Genes with the motif in their promoter (1052):
Thecc1EG000001, Thecc1EG000015, Thecc1EG000116, Thecc1EG000172, Thecc1EG000348, Thecc1EG000355, Thecc1EG000379, Thecc1EG000484, Thecc1EG000565, Thecc1EG000571, Thecc1EG000660, Thecc1EG000661, Thecc1EG000683, Thecc1EG000724, Thecc1EG000736, Thecc1EG000737, Thecc1EG000740, Thecc1EG000776, Thecc1EG000810, Thecc1EG000812, Thecc1EG000813, Thecc1EG000896, Thecc1EG000904, Thecc1EG000927, Thecc1EG000930,
Thecc1EG000971, Thecc1EG000976, Thecc1EG000989, Thecc1EG001041, Thecc1EG001053, Thecc1EG001080, Thecc1EG001144, Thecc1EG001184, Thecc1EG001186, Thecc1EG001302, Thecc1EG001334, Thecc1EG001473, Thecc1EG001494, Thecc1EG001498, Thecc1EG001517, Thecc1EG001582, Thecc1EG001646, Thecc1EG001647, Thecc1EG001686, Thecc1EG001809, Thecc1EG001865, Thecc1EG001868, Thecc1EG001906, Thecc1EG001949, Thecc1EG001952,
Thecc1EG001993, Thecc1EG002005, Thecc1EG002054, Thecc1EG002124, Thecc1EG002168, Thecc1EG002185, Thecc1EG002413, Thecc1EG002434, Thecc1EG002435, Thecc1EG002654, Thecc1EG002729, Thecc1EG002752, Thecc1EG002756, Thecc1EG002784, Thecc1EG002805, Thecc1EG002988, Thecc1EG003618, Thecc1EG003626, Thecc1EG003712, Thecc1EG003807, Thecc1EG003843, Thecc1EG003905, Thecc1EG004029, Thecc1EG004169, Thecc1EG004243,
Thecc1EG004280, Thecc1EG004371, Thecc1EG004387, Thecc1EG004398, Thecc1EG004444, Thecc1EG004463, Thecc1EG004494, Thecc1EG004496, Thecc1EG004541, Thecc1EG004568, Thecc1EG004576, Thecc1EG004595, Thecc1EG004604, Thecc1EG004625, Thecc1EG004627, Thecc1EG004643, Thecc1EG004731, Thecc1EG004872, Thecc1EG004874, Thecc1EG004880, Thecc1EG004901, Thecc1EG004933, Thecc1EG004934, Thecc1EG004951, Thecc1EG004958,
Thecc1EG004959, Thecc1EG004978, Thecc1EG005010, Thecc1EG005021, Thecc1EG005034, Thecc1EG005053, Thecc1EG005058, Thecc1EG005067, Thecc1EG005085, Thecc1EG005152, Thecc1EG005168, Thecc1EG005169, Thecc1EG005181, Thecc1EG005187, Thecc1EG005201, Thecc1EG005245, Thecc1EG005247, Thecc1EG005248, Thecc1EG005262, Thecc1EG005274, Thecc1EG005303, Thecc1EG005306, Thecc1EG005426, Thecc1EG005432, Thecc1EG005447,
Thecc1EG005460, Thecc1EG005482, Thecc1EG005531, Thecc1EG005595, Thecc1EG005607, Thecc1EG005686, Thecc1EG005712, Thecc1EG005789, Thecc1EG005790, Thecc1EG005818, Thecc1EG005820, Thecc1EG005847, Thecc1EG005886, Thecc1EG005902, Thecc1EG005925, Thecc1EG005926, Thecc1EG005951, Thecc1EG006059, Thecc1EG006178, Thecc1EG006211, Thecc1EG006243, Thecc1EG006250, Thecc1EG006252, Thecc1EG006283, Thecc1EG006302,
Thecc1EG006336, Thecc1EG006414, Thecc1EG006534, Thecc1EG006576, Thecc1EG006577, Thecc1EG006601, Thecc1EG006622, Thecc1EG006623, Thecc1EG006625, Thecc1EG006653, Thecc1EG006699, Thecc1EG006747, Thecc1EG006771, Thecc1EG006796, Thecc1EG006826, Thecc1EG006860, Thecc1EG006886, Thecc1EG006901, Thecc1EG006940, Thecc1EG006951, Thecc1EG006952, Thecc1EG006987, Thecc1EG006997, Thecc1EG007057, Thecc1EG007084,
Thecc1EG007096, Thecc1EG007132, Thecc1EG007150, Thecc1EG007151, Thecc1EG007171, Thecc1EG007172, Thecc1EG007178, Thecc1EG007181, Thecc1EG007223, Thecc1EG007350, Thecc1EG007374, Thecc1EG007378, Thecc1EG007381, Thecc1EG007419, Thecc1EG007437, Thecc1EG007468, Thecc1EG007539, Thecc1EG007583, Thecc1EG007662, Thecc1EG007667, Thecc1EG007713, Thecc1EG007721, Thecc1EG007722, Thecc1EG007740, Thecc1EG007767,
Thecc1EG007807, Thecc1EG007826, Thecc1EG007840, Thecc1EG007843, Thecc1EG007936, Thecc1EG007941, Thecc1EG007942, Thecc1EG007952, Thecc1EG007954, Thecc1EG007955, Thecc1EG007967, Thecc1EG008060, Thecc1EG008063, Thecc1EG008067, Thecc1EG008076, Thecc1EG008086, Thecc1EG008099, Thecc1EG008115, Thecc1EG008181, Thecc1EG008314, Thecc1EG008415, Thecc1EG008431, Thecc1EG008432, Thecc1EG008507, Thecc1EG008595,
Thecc1EG008611, Thecc1EG008810, Thecc1EG008841, Thecc1EG009418, Thecc1EG009557, Thecc1EG009681, Thecc1EG009683, Thecc1EG009707, Thecc1EG009775, Thecc1EG009901, Thecc1EG010134, Thecc1EG010144, Thecc1EG010230, Thecc1EG010250, Thecc1EG010284, Thecc1EG010320, Thecc1EG010344, Thecc1EG010393, Thecc1EG010448, Thecc1EG010525, Thecc1EG010550, Thecc1EG010640, Thecc1EG010682, Thecc1EG010748, Thecc1EG010775,
Thecc1EG010912, Thecc1EG010930, Thecc1EG010975, Thecc1EG011014, Thecc1EG011149, Thecc1EG011176, Thecc1EG011195, Thecc1EG011347, Thecc1EG011433, Thecc1EG011470, Thecc1EG011521, Thecc1EG011525, Thecc1EG011578, Thecc1EG011596, Thecc1EG011725, Thecc1EG011775, Thecc1EG011779, Thecc1EG011905, Thecc1EG011922, Thecc1EG011924, Thecc1EG011966, Thecc1EG011978, Thecc1EG012133, Thecc1EG012134, Thecc1EG012142,
Thecc1EG012147, Thecc1EG012286, Thecc1EG012291, Thecc1EG012303, Thecc1EG012326, Thecc1EG012333, Thecc1EG012358, Thecc1EG012362, Thecc1EG012568, Thecc1EG012615, Thecc1EG012666, Thecc1EG012671, Thecc1EG012711, Thecc1EG012758, Thecc1EG012815, Thecc1EG012821, Thecc1EG012838, Thecc1EG012896, Thecc1EG013382, Thecc1EG013468, Thecc1EG013549, Thecc1EG013626, Thecc1EG013721, Thecc1EG013758, Thecc1EG013815,
Thecc1EG013820, Thecc1EG013908, Thecc1EG013943, Thecc1EG013950, Thecc1EG014044, Thecc1EG014102, Thecc1EG014141, Thecc1EG014159, Thecc1EG014271, Thecc1EG014288, Thecc1EG014299, Thecc1EG014301, Thecc1EG014310, Thecc1EG014427, Thecc1EG014447, Thecc1EG014484, Thecc1EG014489, Thecc1EG014640, Thecc1EG014735, Thecc1EG014738, Thecc1EG014749, Thecc1EG014750, Thecc1EG014761, Thecc1EG014776, Thecc1EG014809,
Thecc1EG014858, Thecc1EG014859, Thecc1EG014886, Thecc1EG014905, Thecc1EG014935, Thecc1EG014962, Thecc1EG014985, Thecc1EG015037, Thecc1EG015070, Thecc1EG015076, Thecc1EG015151, Thecc1EG015166, Thecc1EG015242, Thecc1EG015245, Thecc1EG015252, Thecc1EG015293, Thecc1EG015332, Thecc1EG015337, Thecc1EG015340, Thecc1EG015376, Thecc1EG015378, Thecc1EG015379, Thecc1EG015416, Thecc1EG015443, Thecc1EG015459,
Thecc1EG015482, Thecc1EG015483, Thecc1EG015484, Thecc1EG015499, Thecc1EG015513, Thecc1EG015610, Thecc1EG015614, Thecc1EG015682, Thecc1EG015705, Thecc1EG015725, Thecc1EG015776, Thecc1EG015782, Thecc1EG015815, Thecc1EG015816, Thecc1EG015820, Thecc1EG016022, Thecc1EG016026, Thecc1EG016042, Thecc1EG016048, Thecc1EG016102, Thecc1EG016123, Thecc1EG016124, Thecc1EG016227, Thecc1EG016228, Thecc1EG016233,
Thecc1EG016238, Thecc1EG016245, Thecc1EG016247, Thecc1EG016255, Thecc1EG016291, Thecc1EG016300, Thecc1EG016301, Thecc1EG016315, Thecc1EG016316, Thecc1EG016325, Thecc1EG016352, Thecc1EG016393, Thecc1EG016407, Thecc1EG016460, Thecc1EG016483, Thecc1EG016496, Thecc1EG016500, Thecc1EG016612, Thecc1EG016647, Thecc1EG016657, Thecc1EG016669, Thecc1EG016672, Thecc1EG016689, Thecc1EG016694, Thecc1EG016695,
Thecc1EG016700, Thecc1EG016739, Thecc1EG016753, Thecc1EG016755, Thecc1EG016764, Thecc1EG016765, Thecc1EG016767, Thecc1EG016768, Thecc1EG016772, Thecc1EG017010, Thecc1EG017015, Thecc1EG017016, Thecc1EG017028, Thecc1EG017029, Thecc1EG017085, Thecc1EG017094, Thecc1EG017110, Thecc1EG017111, Thecc1EG017112, Thecc1EG017164, Thecc1EG017184, Thecc1EG017228, Thecc1EG017245, Thecc1EG017297, Thecc1EG017399,
Thecc1EG017486, Thecc1EG017498, Thecc1EG017499, Thecc1EG017510, Thecc1EG017644, Thecc1EG017892, Thecc1EG017950, Thecc1EG018124, Thecc1EG018126, Thecc1EG018127, Thecc1EG018191, Thecc1EG018290, Thecc1EG018313, Thecc1EG018320, Thecc1EG018409, Thecc1EG018410, Thecc1EG018690, Thecc1EG018718, Thecc1EG019130, Thecc1EG019131, Thecc1EG019172, Thecc1EG019173, Thecc1EG019178, Thecc1EG019300, Thecc1EG019302,
Thecc1EG019323, Thecc1EG019361, Thecc1EG019372, Thecc1EG019500, Thecc1EG019542, Thecc1EG019599, Thecc1EG019615, Thecc1EG019648, Thecc1EG019728, Thecc1EG019764, Thecc1EG019778, Thecc1EG019779, Thecc1EG019784, Thecc1EG019801, Thecc1EG019893, Thecc1EG019937, Thecc1EG020060, Thecc1EG020100, Thecc1EG020134, Thecc1EG020141, Thecc1EG020145, Thecc1EG020178, Thecc1EG020198, Thecc1EG020231, Thecc1EG020236,
Thecc1EG020253, Thecc1EG020255, Thecc1EG020266, Thecc1EG020268, Thecc1EG020277, Thecc1EG020384, Thecc1EG020433, Thecc1EG020437, Thecc1EG020491, Thecc1EG020493, Thecc1EG020517, Thecc1EG020582, Thecc1EG020715, Thecc1EG020717, Thecc1EG020732, Thecc1EG020756, Thecc1EG020766, Thecc1EG020804, Thecc1EG020808, Thecc1EG020859, Thecc1EG020869, Thecc1EG020968, Thecc1EG020969, Thecc1EG020970, Thecc1EG020972,
Thecc1EG021044, Thecc1EG021045, Thecc1EG021067, Thecc1EG021088, Thecc1EG021091, Thecc1EG021181, Thecc1EG021184, Thecc1EG021200, Thecc1EG021210, Thecc1EG021229, Thecc1EG021236, Thecc1EG021310, Thecc1EG021311, Thecc1EG021327, Thecc1EG021341, Thecc1EG021355, Thecc1EG021377, Thecc1EG021386, Thecc1EG021400, Thecc1EG021412, Thecc1EG021413, Thecc1EG021423, Thecc1EG021424, Thecc1EG021467, Thecc1EG021471,
Thecc1EG021501, Thecc1EG021502, Thecc1EG021575, Thecc1EG021594, Thecc1EG021658, Thecc1EG021715, Thecc1EG021723, Thecc1EG021762, Thecc1EG021764, Thecc1EG021782, Thecc1EG021816, Thecc1EG021901, Thecc1EG021910, Thecc1EG021937, Thecc1EG021947, Thecc1EG021949, Thecc1EG021967, Thecc1EG021985, Thecc1EG021990, Thecc1EG022010, Thecc1EG022011, Thecc1EG022090, Thecc1EG022118, Thecc1EG022132, Thecc1EG022168,
Thecc1EG022189, Thecc1EG022197, Thecc1EG022198, Thecc1EG022219, Thecc1EG022290, Thecc1EG022331, Thecc1EG022360, Thecc1EG022399, Thecc1EG022418, Thecc1EG022433, Thecc1EG022446, Thecc1EG022475, Thecc1EG022486, Thecc1EG022497, Thecc1EG022500, Thecc1EG022515, Thecc1EG022516, Thecc1EG022547, Thecc1EG022754, Thecc1EG022977, Thecc1EG023008, Thecc1EG023089, Thecc1EG023137, Thecc1EG023171, Thecc1EG023189,
Thecc1EG023328, Thecc1EG023509, Thecc1EG023620, Thecc1EG023639, Thecc1EG023741, Thecc1EG023795, Thecc1EG023801, Thecc1EG023893, Thecc1EG023913, Thecc1EG023991, Thecc1EG024019, Thecc1EG024355, Thecc1EG024459, Thecc1EG024491, Thecc1EG024509, Thecc1EG024528, Thecc1EG024640, Thecc1EG024758, Thecc1EG024761, Thecc1EG024797, Thecc1EG024852, Thecc1EG024943, Thecc1EG025008, Thecc1EG025036, Thecc1EG025047,
Thecc1EG025068, Thecc1EG025071, Thecc1EG025085, Thecc1EG025138, Thecc1EG025172, Thecc1EG025173, Thecc1EG025196, Thecc1EG025201, Thecc1EG025267, Thecc1EG025278, Thecc1EG025338, Thecc1EG025341, Thecc1EG025490, Thecc1EG025495, Thecc1EG025892, Thecc1EG025899, Thecc1EG025989, Thecc1EG026165, Thecc1EG026169, Thecc1EG026339, Thecc1EG026511, Thecc1EG026596, Thecc1EG026644, Thecc1EG026679, Thecc1EG026680,
Thecc1EG026702, Thecc1EG026736, Thecc1EG026762, Thecc1EG026765, Thecc1EG026977, Thecc1EG027292, Thecc1EG027303, Thecc1EG027350, Thecc1EG027401, Thecc1EG027548, Thecc1EG027773, Thecc1EG027862, Thecc1EG028016, Thecc1EG028081, Thecc1EG028132, Thecc1EG028405, Thecc1EG028479, Thecc1EG028490, Thecc1EG028547, Thecc1EG028587, Thecc1EG028682, Thecc1EG028700, Thecc1EG028740, Thecc1EG028763, Thecc1EG028791,
Thecc1EG028828, Thecc1EG028860, Thecc1EG029068, Thecc1EG029073, Thecc1EG029105, Thecc1EG029106, Thecc1EG029177, Thecc1EG029245, Thecc1EG029246, Thecc1EG029272, Thecc1EG029295, Thecc1EG029315, Thecc1EG029357, Thecc1EG029426, Thecc1EG029515, Thecc1EG029516, Thecc1EG029524, Thecc1EG029589, Thecc1EG029650, Thecc1EG029675, Thecc1EG029682, Thecc1EG029683, Thecc1EG029734, Thecc1EG029760, Thecc1EG029766,
Thecc1EG029782, Thecc1EG029802, Thecc1EG029805, Thecc1EG029810, Thecc1EG029824, Thecc1EG029828, Thecc1EG029833, Thecc1EG029853, Thecc1EG029893, Thecc1EG029916, Thecc1EG029931, Thecc1EG029962, Thecc1EG029971, Thecc1EG029972, Thecc1EG030017, Thecc1EG030064, Thecc1EG030067, Thecc1EG030149, Thecc1EG030160, Thecc1EG030165, Thecc1EG030202, Thecc1EG030208, Thecc1EG030254, Thecc1EG030305, Thecc1EG030335,
Thecc1EG030377, Thecc1EG030408, Thecc1EG030414, Thecc1EG030464, Thecc1EG030478, Thecc1EG030548, Thecc1EG030632, Thecc1EG030649, Thecc1EG030660, Thecc1EG030773, Thecc1EG030783, Thecc1EG030818, Thecc1EG030862, Thecc1EG030952, Thecc1EG030965, Thecc1EG031201, Thecc1EG031211, Thecc1EG031287, Thecc1EG031306, Thecc1EG031346, Thecc1EG031363, Thecc1EG031364, Thecc1EG031381, Thecc1EG031451, Thecc1EG031512,
Thecc1EG031513, Thecc1EG031605, Thecc1EG031607, Thecc1EG031630, Thecc1EG031705, Thecc1EG031883, Thecc1EG031929, Thecc1EG031976, Thecc1EG032001, Thecc1EG032106, Thecc1EG032114, Thecc1EG032150, Thecc1EG032284, Thecc1EG032287, Thecc1EG032315, Thecc1EG032411, Thecc1EG032420, Thecc1EG032543, Thecc1EG032557, Thecc1EG032600, Thecc1EG033008, Thecc1EG033009, Thecc1EG033021, Thecc1EG033102, Thecc1EG033113,
Thecc1EG033152, Thecc1EG033297, Thecc1EG033298, Thecc1EG033339, Thecc1EG033451, Thecc1EG033489, Thecc1EG033540, Thecc1EG033734, Thecc1EG033767, Thecc1EG033774, Thecc1EG033778, Thecc1EG033838, Thecc1EG033868, Thecc1EG033898, Thecc1EG033941, Thecc1EG033962, Thecc1EG033966, Thecc1EG033981, Thecc1EG033982, Thecc1EG034049, Thecc1EG034091, Thecc1EG034103, Thecc1EG034117, Thecc1EG034120, Thecc1EG034151,
Thecc1EG034213, Thecc1EG034243, Thecc1EG034265, Thecc1EG034304, Thecc1EG034331, Thecc1EG034337, Thecc1EG034340, Thecc1EG034417, Thecc1EG034487, Thecc1EG034492, Thecc1EG034494, Thecc1EG034495, Thecc1EG034497, Thecc1EG034531, Thecc1EG034573, Thecc1EG034606, Thecc1EG034607, Thecc1EG034610, Thecc1EG034695, Thecc1EG034696, Thecc1EG034742, Thecc1EG034812, Thecc1EG034813, Thecc1EG034814, Thecc1EG034833,
Thecc1EG034853, Thecc1EG034855, Thecc1EG034860, Thecc1EG034875, Thecc1EG034880, Thecc1EG034891, Thecc1EG034892, Thecc1EG034912, Thecc1EG034935, Thecc1EG034942, Thecc1EG034979, Thecc1EG034997, Thecc1EG035015, Thecc1EG035104, Thecc1EG035112, Thecc1EG035141, Thecc1EG035182, Thecc1EG035208, Thecc1EG035220, Thecc1EG035243, Thecc1EG035278, Thecc1EG035449, Thecc1EG035513, Thecc1EG035524, Thecc1EG035562,
Thecc1EG035956, Thecc1EG035988, Thecc1EG036040, Thecc1EG036408, Thecc1EG036409, Thecc1EG036500, Thecc1EG036637, Thecc1EG036791, Thecc1EG036823, Thecc1EG036832, Thecc1EG036856, Thecc1EG036858, Thecc1EG036860, Thecc1EG036894, Thecc1EG036919, Thecc1EG036942, Thecc1EG036954, Thecc1EG036981, Thecc1EG037071, Thecc1EG037198, Thecc1EG037207, Thecc1EG037249, Thecc1EG037257, Thecc1EG037291, Thecc1EG037307,
Thecc1EG037331, Thecc1EG037343, Thecc1EG037398, Thecc1EG037399, Thecc1EG037415, Thecc1EG037463, Thecc1EG037466, Thecc1EG037492, Thecc1EG037495, Thecc1EG037555, Thecc1EG037576, Thecc1EG037585, Thecc1EG037637, Thecc1EG037669, Thecc1EG037670, Thecc1EG037677, Thecc1EG037694, Thecc1EG037699, Thecc1EG037700, Thecc1EG037731, Thecc1EG037773, Thecc1EG037799, Thecc1EG037828, Thecc1EG037859, Thecc1EG037888,
Thecc1EG037892, Thecc1EG037906, Thecc1EG037921, Thecc1EG037999, Thecc1EG038005, Thecc1EG038006, Thecc1EG038052, Thecc1EG038101, Thecc1EG038143, Thecc1EG038167, Thecc1EG038194, Thecc1EG038202, Thecc1EG038203, Thecc1EG038231, Thecc1EG038253, Thecc1EG038254, Thecc1EG038258, Thecc1EG038366, Thecc1EG038375, Thecc1EG038392, Thecc1EG038435, Thecc1EG038453, Thecc1EG038478, Thecc1EG038530, Thecc1EG038570,
Thecc1EG038644, Thecc1EG038745, Thecc1EG038812, Thecc1EG038839, Thecc1EG039235, Thecc1EG039452, Thecc1EG039554, Thecc1EG039586, Thecc1EG039688, Thecc1EG039810, Thecc1EG039837, Thecc1EG039895, Thecc1EG039967, Thecc1EG040140, Thecc1EG040176, Thecc1EG040285, Thecc1EG040315, Thecc1EG040316, Thecc1EG040376, Thecc1EG040384, Thecc1EG040439, Thecc1EG040599, Thecc1EG040613, Thecc1EG040698, Thecc1EG040725,
Thecc1EG040774, Thecc1EG040813, Thecc1EG040883, Thecc1EG040968, Thecc1EG041105, Thecc1EG041207, Thecc1EG041208, Thecc1EG041286, Thecc1EG041337, Thecc1EG041338, Thecc1EG041400, Thecc1EG041430, Thecc1EG041432, Thecc1EG041470, Thecc1EG041514, Thecc1EG041557, Thecc1EG041572, Thecc1EG041588, Thecc1EG041647, Thecc1EG041693, Thecc1EG041711, Thecc1EG041741, Thecc1EG041790, Thecc1EG041809, Thecc1EG041829,
Thecc1EG041859, Thecc1EG041878, Thecc1EG041906, Thecc1EG041938, Thecc1EG041959, Thecc1EG041969, Thecc1EG041991, Thecc1EG042001, Thecc1EG042003, Thecc1EG042017, Thecc1EG042034, Thecc1EG042035, Thecc1EG042055, Thecc1EG042068, Thecc1EG042183, Thecc1EG042210, Thecc1EG042213, Thecc1EG042249, Thecc1EG042251, Thecc1EG042254, Thecc1EG042255, Thecc1EG042274, Thecc1EG042282, Thecc1EG042327, Thecc1EG042331,
Thecc1EG042377, Thecc1EG042390, Thecc1EG042409, Thecc1EG042497, Thecc1EG042629, Thecc1EG042752, Thecc1EG042773, Thecc1EG042785, Thecc1EG042892, Thecc1EG042961, Thecc1EG042964, Thecc1EG042971, Thecc1EG043004, Thecc1EG043006, Thecc1EG043032, Thecc1EG043033, Thecc1EG043120, Thecc1EG043127, Thecc1EG043140, Thecc1EG043141, Thecc1EG043146, Thecc1EG043216, Thecc1EG043355, Thecc1EG043397, Thecc1EG043414,
Thecc1EG043415, Thecc1EG043452, Thecc1EG043470, Thecc1EG043533, Thecc1EG043548, Thecc1EG043653, Thecc1EG043657, Thecc1EG043659, Thecc1EG043681, Thecc1EG043844, Thecc1EG043862, Thecc1EG044165, Thecc1EG044215, Thecc1EG044228, Thecc1EG044253, Thecc1EG044398, Thecc1EG044428, Thecc1EG044607, Thecc1EG044679, Thecc1EG044781, Thecc1EG044963, Thecc1EG045034, Thecc1EG045138, Thecc1EG045229, Thecc1EG045292,
Thecc1EG045344, Thecc1EG045491, Thecc1EG045551, Thecc1EG045554, Thecc1EG045586, Thecc1EG045592, Thecc1EG045595, Thecc1EG045887, Thecc1EG045936, Thecc1EG045937, Thecc1EG046009, Thecc1EG046018, Thecc1EG046101, Thecc1EG046381, Thecc1EG046674, Thecc1EG046770, Thecc1EG046771, Thecc1EG046826, Thecc1EG046832, Thecc1EG046905, Thecc1EG046914, Thecc1EG046916, Thecc1EG046945, Thecc1EG047031, Thecc1EG047056,
Thecc1EG047078, Thecc1EG047097
